External stimuli response > symbiont
Oryza sativa ssp. japonica, MapMan bin assignment (PLAZA 5.0)

Identifier: 26.10
Parent bin: External stimuli response
Child terms with annotated genes: External stimuli response > symbiont > symbiosis signalling pathway (18); External stimuli response > symbiont > arbuscule branching (2); External stimuli response > symbiont > lipid biosynthesis (3); External stimuli response > symbiont > solute transport (2)

External stimuli response > symbiont > symbiosis signalling pathway (18):
LOC4352648, LOC4339924, LOC107277087, LOC107276070, LOC4336275, LOC4324936, LOC4341567, LOC107277023, LOC107277847, LOC9268032, LOC4325931, LOC4331717, LOC4327787, LOC107275458, LOC4339160, LOC4331508, LOC4333611, LOC4334751

External stimuli response > symbiont > arbuscule branching (2):
LOC107276031 LOC107275689

External stimuli response > symbiont > lipid biosynthesis (3):
- LOC107276197 (palmitoyl-acyl carrier protein thioesterase, chloroplastic)
- LOC4334026 (glycerol-3-phosphate acyltransferase RAM2)
- LOC4348614 (glycerol-3-phosphate acyltransferase RAM2)

External stimuli response > symbiont > solute transport (2):
- LOC4324187 (inorganic phosphate transporter 1-11-like)
- LOC4346998 (ABC transporter G family member STR)
